Pathway: Polyketide sugar unit biosynthesis - Pantoea ananatis PA13
KEGG pathway paq00523
Organism: Pantoea ananatis PA13 (Prokaryotes > Bacteria > Enterobacteria > Pantoea)
Projected from a reference pathway through KEGG orthologs, so not all of it need apply to this organism.
Class: Metabolism > Metabolism of terpenoids and polyketides

dTDP-L-Rha biosynthesis, Glc-1P => dTDP-L-Rha (module M00793, complete in this genome)
(1) D-Glucose 1-phosphate => dTDP-glucose. dTTP + D-Glucose 1-phosphate <=> Diphosphate + dTDP-glucose (R02328, EC 2.7.7.24). Catalysed by glucose-1-phosphate thymidylyltransferase: PAGR_g1540.
(2) dTDP-glucose => dTDP-4-oxo-6-deoxy-D-glucose. dTDP-glucose <=> dTDP-4-oxo-6-deoxy-D-glucose + H2O (R06513, EC 4.2.1.46). Catalysed by dTDP-glucose 4,6-dehydratase: PAGR_g1538.
(3) dTDP-4-oxo-6-deoxy-D-glucose <=> dTDP-4-dehydro-beta-L-rhamnose (R06514, EC 5.1.3.13). Catalysed by dTDP-4-dehydrorhamnose 3,5-epimerase: PAGR_g1541.
(4) dTDP-4-dehydro-beta-L-rhamnose => dTDP-L-rhamnose. dTDP-L-rhamnose + NADP+ <=> dTDP-4-dehydro-beta-L-rhamnose + NADPH + H+ (R02777, EC 1.1.1.133). Catalysed by dTDP-4-dehydrorhamnose reductase: PAGR_g1539, PAGR_g1770.

Compounds on the reference map, across all species
D-Glucose 1-phosphate; dTDP-4-dehydro-beta-L-rhamnose; dTDP-glucose; dTDP-6-deoxy-beta-L-talose; dTDP-L-rhamnose; dTDP-4-amino-4,6-dideoxy-D-glucose; dTDP-D-glucuronate; dTDP-3,4-dioxo-2,6-dideoxy-D-glucose; dTDP-D-fucose; dTDP-4-dimethylamino-4,6-dideoxy-5-C-methyl-D-allose; dTDP-4-oxo-5-C-methyl-L-rhamnose; dTDP-4-amino-4,6-dideoxy-5-C-methyl-D-allose; dTDP-4-oxo-6-deoxy-D-glucose; dTDP-3-oxo-6-deoxy-D-glucose; dTDP-3-oxo-4,6-dideoxy-D-glucose; dTDP-3-amino-3,4,6-trideoxy-D-glucose; dTDP-D-desosamine; dTDP-6-deoxy-D-allose; dTDP-3-methyl-4-oxo-2,6-dideoxy-L-allose; dTDP-L-mycarose; Maltol; dTDP-L-megosamine; dTDP-L-olivose; dTDP-L-oleandrose; dTDP-4-oxo-2,6-dideoxy-D-glucose; dTDP-3-amino-3,6-dideoxy-D-glucose; dTDP-4-oxo-6-deoxy-D-allose; dTDP-4-oxo-2,6-dideoxy-L-mannose; dTDP-4-oxo-2,6-dideoxy-D-allose; dTDP-D-mycaminose; dTDP-3-amino-2,3,6-trideoxy-4-keto-D-glucose; dTDP-5-dimethyl-L-lyxose; dTDP-3-oxo-2,6-dideoxy-D-glucose; dTDP-2,6-dideoxy-D-kanosamine; dTDP-D-angolosamine; dTDP-4-oxo-2,3,6-trideoxy-D-glucose; dTDP-4-amino-2,3,4,6-tetradeoxy-D-glucose; dTDP-D-forosamine; dTDP-3-methyl-4-oxo-2,6-dideoxy-D-glucose; dTDP-3-amino-3,6-dideoxy-alpha-D-galactopyranose; dTDP-3-dimethylamino-3,6-dideoxy-alpha-D-galactopyranose; dTDP-3-dehydro-6-deoxy-alpha-D-galactopyranose; dTDP-3-acetamido-3,6-dideoxy-alpha-D-galactopyranose; dTDP-alpha-D-fucofuranose; dTDP-3-O-methyl-4-oxo-2,6-dideoxy-L-mannose; dTDP-3-N,N-dimethylamino-2,3,6-trideoxy-4-keto-D-glucose; dTDP-3-N,N-dimethylamino-4-oxo-2,3,6-trideoxy-L-allose; dTDP-4-hydroxyamino-4,6-dideoxy-alpha-D-glucose; dTDP-4-deoxy-4-thio-alpha-D-digitoxose; dTDP-3-O-methyl-beta-L-rhamnose; dTDP-4-oxo-alpha-D-xylose; dTDP-4-oxo-2-deoxy-alpha-D-pentos-2-ene; dTDP-4-oxo-2-deoxy-beta-L-xylose; dTDP-4-amino-2,4-dideoxy-beta-L-xylose; dTDP-4-methylamino-2,4-dideoxy-beta-L-xylose; dTDP-4-ethylamino-3-O-methyl-2,4-dideoxy-L-threo-pentopyranose; dTDP-3-methyl-4-oxo-alpha-D-ribopyranose; dTDP-madurosamine

Modules complete in this genome
- dTDP-L-Rha biosynthesis, Glc-1P => dTDP-L-Rha (M00793)

Related pathways
- Novobiocin biosynthesis; Amino sugar and nucleotide sugar metabolism; Streptomycin biosynthesis
